Clusters of the STRING functional association network
Organism: Ovis aries
Each line gives the genes, then the name.

FAM205A, LOC101110212, W5PTK3_SHEEP, W5PTU9_SHEEP, C2orf16 -> Fibrous sheath-interacting protein 2, and Olfactory bulb mitral cell layer development
W5P528_SHEEP, CLEC17A, FAM186A, W5QB82_SHEEP, W5QH32_SHEEP -> Mixed, incl. Repeat of unknown function (DUF1220), and CD209-like, C-type lectin-like domain
TSPAN18, GHITM, W5PNW5_SHEEP, ACSM1, CLRN3, FSIP2 -> Mixed, incl. Fibrous sheath-interacting protein 2, and Medium-chain fatty acid-CoA ligase activity
W5PRS8_SHEEP, W5Q741_SHEEP, W5Q8I9_SHEEP, TMEM202, W5QCA4_SHEEP, W5QGD7_SHEEP -> Mixed, incl. Oxytocin receptor activity, and Translation machinery associated TMA7
W5NQZ7_SHEEP, W5NT58_SHEEP, W5NUA9_SHEEP, W5NZ66_SHEEP, C14H19orf18, LENEP, W5PA23_SHEEP, W5PCV2_SHEEP, W5PD95_SHEEP, W5PDH5_SHEEP, LOC101106998, SPATA32, W5PM44_SHEEP, W5PMC3_SHEEP, W5Q3K5_SHEEP, LBHD1, CCDC175 -> Mixed, incl. Domain of unknown function DUF4599, and LBH domain
W5NQZ7_SHEEP, W5NT58_SHEEP, W5NZ66_SHEEP, C14H19orf18, LENEP, W5PCV2_SHEEP, W5PDH5_SHEEP, LOC101106998, SPATA32, W5PM44_SHEEP, LBHD1, CCDC175 -> Mixed, incl. Domain of unknown function DUF4599, and LBH domain
W5NT58_SHEEP, W5PDH5_SHEEP, SPATA32, LBHD1, CCDC175 -> LBH domain, and Domain of unknown function DUF4599
NUP210L, SLC45A4, W5Q5L3_SHEEP, KANSL1L, EPS8L3 -> Mixed, incl. KAT8 regulatory NSL complex subunit 1, and Invasin/intimin cell-adhesion fragments
W5NUA9_SHEEP, W5PA23_SHEEP, W5PD95_SHEEP, W5PMC3_SHEEP, W5Q3K5_SHEEP -> Mixed, incl. Synthesis of IP3 and IP4 in the cytosol, and Immunoglobulin like
W5NQA5_SHEEP, C2orf73, ODR4, LOC101112889, C17orf98, MORN4, FAM71B, FAM71C, MORN3, MORN5, LOC101103876, C20orf202, TEX33, C3H2orf74 -> Mixed, incl. Protein of unknown function (DUF3699) , and MORN repeat
FAM71B, FAM71C, MORN3, MORN5, TEX33 -> Protein of unknown function (DUF3699) , and Immunoglobulin complex, circulating
W5NQA5_SHEEP, C2orf73, C17orf98, LOC101103876, C20orf202, C3H2orf74 -> Uncharacterized
SMIM9, IQCF3, C6orf163, SMIM8, W5Q2E9_SHEEP, W5Q5C6_SHEEP -> UPF0708 protein C6orf162, and IQ domain-containing protein F
W5NPR1_SHEEP, W5NRJ0_SHEEP, W5NSZ4_SHEEP, W5NV52_SHEEP, W5NW59_SHEEP, W5NWU6_SHEEP, W5NZS0_SHEEP, W5P0K9_SHEEP, W5P2L2_SHEEP, W5P361_SHEEP, W5P6J1_SHEEP, ENSOARP00000006205, ENSOARP00000006508, W5PB71_SHEEP, ENSOARP00000008163, W5PDF8_SHEEP, W5PDS6_SHEEP, ENSOARP00000011432, W5PNM4_SHEEP, W5PNS8_SHEEP, W5PPH3_SHEEP, W5PQN1_SHEEP, W5PW61_SHEEP, W5PWC8_SHEEP, W5PXX1_SHEEP, W5Q138_SHEEP, W5Q1M6_SHEEP, W5Q3N3_SHEEP, ENSOARP00000017578, W5Q4L3_SHEEP, W5Q4P5_SHEEP, ENSOARP00000018316, ENSOARP00000019734, W5QBL3_SHEEP -> Mostly uncharacterized, incl. Adipogenesis regulatory factor, and Sperm Motility And Taxes
W5NPR1_SHEEP, W5NSZ4_SHEEP, W5NV52_SHEEP, W5NW59_SHEEP, W5NWU6_SHEEP, W5NZS0_SHEEP, W5P0K9_SHEEP, W5P361_SHEEP, W5P6J1_SHEEP, ENSOARP00000006508, W5PB71_SHEEP, ENSOARP00000008163, W5PDF8_SHEEP, W5PDS6_SHEEP, ENSOARP00000011432, W5PNM4_SHEEP, W5PNS8_SHEEP, W5PPH3_SHEEP, W5PQN1_SHEEP, W5PWC8_SHEEP, W5Q138_SHEEP, W5Q1M6_SHEEP, W5Q3N3_SHEEP, ENSOARP00000017578, W5Q4L3_SHEEP, W5Q4P5_SHEEP, ENSOARP00000019734, W5QBL3_SHEEP -> Mostly uncharacterized, incl. Adipogenesis regulatory factor, and Sperm Motility And Taxes
W5NSZ4_SHEEP, W5NV52_SHEEP, W5NWU6_SHEEP, W5P0K9_SHEEP, W5PDS6_SHEEP, ENSOARP00000011432, W5PNM4_SHEEP, W5PNS8_SHEEP, W5PQN1_SHEEP, W5Q138_SHEEP, W5Q3N3_SHEEP, W5Q4L3_SHEEP, ENSOARP00000019734 -> Uncharacterized
W5NV52_SHEEP, ENSOARP00000011432, W5PNS8_SHEEP, W5Q3N3_SHEEP, W5Q4L3_SHEEP, ENSOARP00000019734 -> Uncharacterized
W5NSZ4_SHEEP, W5PDS6_SHEEP, W5PNM4_SHEEP, W5PQN1_SHEEP, W5Q138_SHEEP -> Uncharacterized
W5NPR1_SHEEP, W5NW59_SHEEP, W5NZS0_SHEEP, W5P361_SHEEP, W5P6J1_SHEEP, ENSOARP00000006508, W5PB71_SHEEP, ENSOARP00000008163, W5PPH3_SHEEP, W5PWC8_SHEEP, W5Q1M6_SHEEP, ENSOARP00000017578 -> Mostly uncharacterized, incl. Adipogenesis regulatory factor
W5NPR1_SHEEP, W5NW59_SHEEP, W5P361_SHEEP, ENSOARP00000006508, ENSOARP00000017578 -> Mixed, incl. Adipogenesis regulatory factor
W5P2F8_SHEEP, PCID2, SAC3D1, MCM3AP, CETN3 -> Transcription export complex 2, and SAC3/GANP family
W5NRJ0_SHEEP, W5P2L2_SHEEP, ENSOARP00000006205, W5PW61_SHEEP, W5PXX1_SHEEP, ENSOARP00000018316 -> Uncharacterized
SLC25A53, RELL2, HDX, W5NWS4_SHEEP, W5NXV7_SHEEP, PHPT1, W5P234_SHEEP, PPP1R9B, SAMD14, CNKSR1, SLC25A44, NIPSNAP3A, W5PEE1_SHEEP, SLC25A51, TMEM60, FGL1, SRCIN1, SLC25A15, NHLRC3, ARMC6, PROSER1, LHPP, KLHDC4, PWWP2A, ARHGAP32, ARRDC2, LOC101104831, SYDE2, ZFAND1, W5Q0L6_SHEEP, W5Q2F0_SHEEP, SYT9, SLC25A43, MAPK8IP3, SLC25A32, PWWP2B, FAM171B, W5Q5S0_SHEEP, W5Q5W5_SHEEP, ARMC1, W5Q769_SHEEP, BRI3BP, FAM83G, SLC25A24, W5QC04_SHEEP, SLC25A46, SINHCAF, SFT2D3, W5QEZ1_SHEEP, TRIM45, W5QI13_SHEEP -> Mixed, incl. Mitochondrial carrier protein, and HDL assembly
SLC25A53, RELL2, HDX, W5P234_SHEEP, PPP1R9B, SAMD14, SLC25A44, NIPSNAP3A, SLC25A51, TMEM60, SRCIN1, SLC25A15, NHLRC3, PROSER1, ARHGAP32, LOC101104831, ZFAND1, W5Q0L6_SHEEP, SYT9, SLC25A43, MAPK8IP3, SLC25A32, FAM171B, W5Q769_SHEEP, FAM83G, SLC25A24, SLC25A46, SFT2D3, W5QEZ1_SHEEP, TRIM45, W5QI13_SHEEP -> Mixed, incl. Mitochondrial carrier protein, and Neurabin-like family
SLC25A53, RELL2, W5P234_SHEEP, SLC25A44, NIPSNAP3A, SLC25A51, TMEM60, SLC25A15, NHLRC3, PROSER1, ZFAND1, W5Q0L6_SHEEP, SYT9, SLC25A43, MAPK8IP3, SLC25A32, W5Q769_SHEEP, FAM83G, SLC25A24, SLC25A46, SFT2D3, TRIM45, W5QI13_SHEEP -> Mixed, incl. Mitochondrial carrier protein, and Vesicle transport protein SFT2
SLC25A53, W5P234_SHEEP, SLC25A44, NIPSNAP3A, SLC25A51, SLC25A15, SYT9, SLC25A43, MAPK8IP3, SLC25A32, W5Q769_SHEEP, SLC25A24, SLC25A46, SFT2D3, TRIM45, W5QI13_SHEEP -> Mixed, incl. Mitochondrial carrier protein, and JNK-interacting protein 3/4
SLC25A53, SLC25A51, SLC25A15, SLC25A43, SLC25A32, SLC25A46 -> Mixed, incl. NAD transmembrane transport, and FAD transport
W5P234_SHEEP, SLC25A44, NIPSNAP3A, SYT9, MAPK8IP3, W5Q769_SHEEP, SFT2D3, TRIM45 -> Mixed, incl. Solute carrier family 25 member 44, and JNK-interacting protein 3/4
RPL28, RPS5, W5P7Z1_SHEEP, RPL29, RPL11, RPS19, RPS18, RPS3, RPS21, RPS11, RPS20, RPL32 -> Ribosome
RELL2, TMEM60, NHLRC3, PROSER1, ZFAND1, W5Q0L6_SHEEP, FAM83G -> Mixed, incl. AN1-like Zinc finger, and Vesicle transport protein SFT2
HDX, PPP1R9B, SAMD14, SRCIN1, ARHGAP32, LOC101104831, FAM171B, W5QEZ1_SHEEP -> Mixed, incl. Neurabin-like family, and Uncharacterised protein family UPF0560
W5NWS4_SHEEP, W5NXV7_SHEEP, PHPT1, CNKSR1, W5PEE1_SHEEP, FGL1, ARMC6, LHPP, KLHDC4, PWWP2A, ARRDC2, SYDE2, W5Q2F0_SHEEP, PWWP2B, W5Q5S0_SHEEP, W5Q5W5_SHEEP, ARMC1, BRI3BP, W5QC04_SHEEP, SINHCAF -> Mixed, incl. HDL assembly, and Negative regulation of histone H3-K9 acetylation
PHPT1, W5PEE1_SHEEP, ARMC6, LHPP, KLHDC4, PWWP2A, W5Q2F0_SHEEP, PWWP2B, ARMC1, SINHCAF -> Mixed, incl. Negative regulation of histone H3-K9 acetylation, and Hydrolase activity, acting on acid phosphorus-nitrogen bonds
KLHDC4, PWWP2A, W5Q2F0_SHEEP, PWWP2B, SINHCAF -> Negative regulation of histone H3-K9 acetylation, and Kelch motif
W5NWS4_SHEEP, W5NXV7_SHEEP, CNKSR1, FGL1, ARRDC2, SYDE2, W5Q5S0_SHEEP, W5Q5W5_SHEEP, BRI3BP, W5QC04_SHEEP -> HDL assembly, and Negative regulator of p53/TP53
CNKSR1, FGL1, ARRDC2, SYDE2, W5QC04_SHEEP -> Mixed, incl. CRIC domain, and Hepatocyte proliferation
W5NWS4_SHEEP, W5NXV7_SHEEP, W5Q5S0_SHEEP, W5Q5W5_SHEEP, BRI3BP -> HDL assembly
TMEM234, FAM217A, FAM205C, CCDC28A, ELK4, C6orf118, CCDC157, PRSS36, W5PJN9_SHEEP, CXXC4, R3HCC1L, W5PSF5_SHEEP, ELK1, W5PTF5_SHEEP, ZNF157, C11orf16, C2orf50, SOWAHC, TMEM63A, CENPO, LAMP3, MANSC1 -> Mostly uncharacterized, incl. Sperm competition, and Cenp-O kinetochore centromere component
FAM217A, FAM205C, C6orf118, W5PJN9_SHEEP, R3HCC1L, W5PSF5_SHEEP, W5PTF5_SHEEP, C11orf16, SOWAHC, CENPO, LAMP3, MANSC1 -> Mixed, incl. Sperm competition, and Cenp-O kinetochore centromere component
C6orf118, W5PJN9_SHEEP, R3HCC1L, C11orf16, LAMP3, MANSC1 -> Mixed, incl. Domain of unknown function DUF4537, and Cenp-O kinetochore centromere component
